glutaminyl-tRNAgln biosynthesis via transamidation

Organism: Rhodobacter sphaeroides 2.4.1
Source: GCF_000012905Cyc 28.1 (computationally predicted pathway/genome database)

Identifier: PWY-5921
Pathway class: Aminoacyl-tRNA Charging
Linked pathways: L-glutamate -> L-glutamate Biosynthesis
Evidence: computational

Reactions in order:
1. a tRNAGln + L-glutamate + ATP => an L-glutamyl-[tRNAGln] + AMP + diphosphate (EC 6.1.1.24; RXN-9386)
   enzyme: glutamyl-tRNA synthetase, encoded by gltX1 (RSP_0797)
2. ATP + an L-glutamyl-[tRNAGln] => a 5-phosphooxy-L-glutamyl-[tRNAGln] + ADP (RXN-20082)
   enzyme: Amidase, encoded by RSP_1493
   enzyme: aspartyl/glutamyl-tRNA(Asn/Gln) amidotransferase subunit B, encoded by gatB (RSP_1986)
   enzyme: Asp-tRNA Asn/Glu-tRNA Gln amidotransferase subunit A, encoded by RSP_3369
   enzyme: aspartyl/glutamyl-tRNA(Asn/Gln) amidotransferase, encoded by gatA (RSP_2270) + gatC (RSP_6043)
3. L-glutamine + H2O => L-glutamate + ammonium (EC 3.5.1.38, 3.5.1.2; GLUTAMIN-RXN)
   enzyme: aspartyl/glutamyl-tRNA(Asn/Gln) amidotransferase, encoded by gatA (RSP_2270) + gatC (RSP_6043)
   enzyme: Amidase, encoded by RSP_1493
   enzyme: Glutamine-pyruvate aminotransferase, encoded by gltB (RSP_1146)
   enzyme: imidazole glycerol phosphate synthase, encoded by hisH (RSP_2245) + hisF (RSP_2242)
   enzyme: glutamate synthase (NADPH) small subunit, encoded by gltD (RSP_1149)
   enzyme: Asparaginase/glutaminase, encoded by ansB (RSP_3949)
   enzyme: aspartyl/glutamyl-tRNA(Asn/Gln) amidotransferase subunit B, encoded by gatB (RSP_1986)
   enzyme: putative asparagine synthetase, encoded by asnB (RSP_2557)
   enzyme: carbamoyl-phosphate synthase small subunit, encoded by carA (RSP_1874)
   enzyme: GMP synthase (glutamine-hydrolyzing), encoded by guaA (RSP_0005)
   enzyme: Asp-tRNA Asn/Glu-tRNA Gln amidotransferase subunit A, encoded by RSP_3369
   enzyme: Asparagine synthase (glutamine-hydrolyzing), encoded by RSP_7386
   enzyme: NADPH-dependent glutamate synthase beta chain-related oxidoreductase, encoded by RSP_0189
   enzyme: carbamoyl-phosphate synthase large subunit, encoded by carB (RSP_0818)
   enzyme: CTP synthase, encoded by RSP_0368
4. a 5-phosphooxy-L-glutamyl-[tRNAGln] + ammonium => an L-glutaminyl-[tRNAGln] + phosphate + H+ (RXN-20083)
   enzyme: aspartyl/glutamyl-tRNA(Asn/Gln) amidotransferase, encoded by gatA (RSP_2270) + gatC (RSP_6043)
   enzyme: aspartyl/glutamyl-tRNA(Asn/Gln) amidotransferase subunit B, encoded by gatB (RSP_1986)
   enzyme: Amidase, encoded by RSP_1493
   enzyme: Asp-tRNA Asn/Glu-tRNA Gln amidotransferase subunit A, encoded by RSP_3369
   follows step 2

Genes (20): gltX1, RSP_1493, gatB, RSP_3369, gatA, gatC, gltB, hisH, hisF, gltD, ansB, asnB, carA, guaA, RSP_7386, RSP_0189, carB, RSP_0368, RSP_4346, RSP_4327
